Pyruvate oxidation in Nordella HKS 07

Genome GCF_011046735.1 (Alphaproteobacteria); 6 of 10 orthologous groups present.

- AcoB, Pyruvate/2-oxoglutarate/acetoin dehydrogenase complex, dehydrogenase (E1) component, beta subunit (COG0022; EC 1.2.4.1): G5V57_RS00315 (WP_246737475.1, 797 aa), G5V57_RS06215 (WP_165166684.1, 338 aa), G5V57_RS27555 (WP_165171413.1, 458 aa), G5V57_RS30825 (WP_165172565.1, 324 aa), G5V57_RS32840 (WP_165173320.1, 335 aa)
- AceF, Pyruvate/2-oxoglutarate dehydrogenase complex, dihydrolipoamide acyltransferase (E2) component (COG0508; EC 2.3.1.12): G5V57_RS00315 (WP_246737475.1, 797 aa), G5V57_RS06210 (WP_165166683.1, 374 aa), G5V57_RS09605 (WP_165167281.1, 416 aa), G5V57_RS27555 (WP_165171413.1, 458 aa), G5V57_RS27560 (WP_165171415.1, 441 aa), G5V57_RS30820 (WP_165172563.1, 503 aa), G5V57_RS32835 (WP_165173318.1, 371 aa)
- PorB, Pyruvate:ferredoxin oxidoreductase or related 2-oxoacid:ferredoxin oxidoreductase, beta subunit (COG1013; EC 1.2.7.1): G5V57_RS01560 (WP_165165885.1, 351 aa)
- PorG, Pyruvate:ferredoxin oxidoreductase or related 2-oxoacid:ferredoxin oxidoreductase, gamma subunit (COG1014; EC 1.2.7.1): G5V57_RS04030 (WP_165166310.1, 1158 aa), G5V57_RS08285 (WP_165167053.1, 508 aa)
- AcoA, TPP-dependent pyruvate or acetoin dehydrogenase subunit alpha (COG1071; EC 1.2.4.1): G5V57_RS00315 (WP_246737475.1, 797 aa), G5V57_RS06220 (WP_206530214.1, 324 aa), G5V57_RS27545 (WP_165171409.1, 350 aa), G5V57_RS30830 (WP_246737427.1, 349 aa), G5V57_RS32845 (WP_165174373.1, 327 aa)
- AceE, Pyruvate dehydrogenase complex, dehydrogenase (E1) component (COG2609; EC 1.2.4.1): G5V57_RS12370 (WP_165167802.1, 798 aa)
Not found in this genome: PorA (COG0674), PorD (COG1144), PflD (COG1882), PDC1 (COG3961)
